Organism: Rattus norvegicus (translated from human by orthology)
Evidence: text mining, prediction, high-throughput screens or automatic expansion of pathway diagrams; not curated as such by hand

Text-mined or predicted regulation:
Transcription factors without a cited paper, each regulates transcription of [this gene product]: A0A0G2JSI8, Hnf4a, Prdm14, Tfap2c [PAZAR, DoRothEA confidence D]; E2f4 [ARACNe-GTEx, JASPAR, PAZAR, DoRothEA confidence B]; Egr1 [ENCODE-proximal, JASPAR, PAZAR, DoRothEA confidence C]; Ets1 [JASPAR, PAZAR, DoRothEA confidence C]; Kmt2b [ReMap, DoRothEA confidence D]; Zfp263 [ARACNe-GTEx, ENCODE-proximal, PAZAR, DoRothEA confidence D]

Target: Elp5
Identifier: B0BMU7